Arginine biosynthesis - Sulfuricaulis limicola
KEGG pathway slim00220
Organism: Sulfuricaulis limicola (Prokaryotes > Bacteria > other Gammaproteobacteria > Sulfuricaulis)
Projected from a reference pathway through KEGG orthologs, so not all of it need apply to this organism.
Class: Metabolism > Amino acid metabolism

Ornithine biosynthesis, glutamate => ornithine (module M00028, complete in this genome)
1) L-Glutamate => N-Acetyl-L-glutamate. Acetyl-CoA + L-Glutamate <=> CoA + N-Acetyl-L-glutamate (R00259, EC 2.3.1.1). Catalysed by amino-acid N-acetyltransferase: SCL_2097; glutamate N-acetyltransferase / amino-acid N-acetyltransferase: SCL_0561.
2) N-Acetyl-L-glutamate => N-Acetyl-L-glutamate 5-phosphate. ATP + N-Acetyl-L-glutamate <=> ADP + N-Acetyl-L-glutamate 5-phosphate (R02649, EC 2.7.2.8). Catalysed by acetylglutamate kinase: SCL_0703.
3) N-Acetyl-L-glutamate 5-phosphate => N-Acetyl-L-glutamate 5-semialdehyde. N-Acetyl-L-glutamate 5-semialdehyde + Orthophosphate + NADP+ <=> N-Acetyl-L-glutamate 5-phosphate + NADPH + H+ (R03443, EC 1.2.1.38). Catalysed by N-acetyl-gamma-glutamyl-phosphate reductase: SCL_2348.
4) N-Acetyl-L-glutamate 5-semialdehyde => N-Acetylornithine. N-Acetylornithine + 2-Oxoglutarate <=> N-Acetyl-L-glutamate 5-semialdehyde + L-Glutamate (R02283, EC 2.6.1.11). Catalysed by acetylornithine/N-succinyldiaminopimelate aminotransferase: SCL_0798.
5) N-Acetylornithine <=> L-Ornithine. N-Acetylornithine + L-Glutamate <=> L-Ornithine + N-Acetyl-L-glutamate (R02282, EC 2.3.1.35). Catalysed by glutamate N-acetyltransferase / amino-acid N-acetyltransferase: SCL_0561.

Arginine biosynthesis, ornithine => arginine (module M00844, complete in this genome)
1) Carbamoyl phosphate + L-Ornithine => L-Citrulline. Carbamoyl phosphate + L-Ornithine <=> Orthophosphate + L-Citrulline (R01398, EC 2.1.3.3). Catalysed by ornithine carbamoyltransferase: SCL_0797.
2) L-Citrulline + L-Aspartate => N-(L-Arginino)succinate. ATP + L-Citrulline + L-Aspartate <=> AMP + Diphosphate + N-(L-Arginino)succinate (R01954, EC 6.3.4.5). Catalysed by argininosuccinate synthase: SCL_0805.
3) N-(L-Arginino)succinate => L-Arginine + Fumarate. N-(L-Arginino)succinate <=> Fumarate + L-Arginine (R01086, EC 4.3.2.1). Catalysed by argininosuccinate lyase: SCL_0646.

Ornithine-ammonia cycle (module M00978, partly present)
1) Ammonia => L-Glutamine. ATP + L-Glutamate + Ammonia <=> ADP + Orthophosphate + L-Glutamine (R00253, EC 6.3.1.2). Catalysed by glutamine synthetase: SCL_2548.
2) L-Glutamine => Carbamoyl phosphate. 2 ATP + L-Glutamine + HCO3- + H2O <=> 2 ADP + Orthophosphate + L-Glutamate + Carbamoyl phosphate (R00575, EC 6.3.5.5). Catalysed by carbamoyl-phosphate synthase large subunit: SCL_1204, SCL_2077; carbamoyl-phosphate synthase small subunit: SCL_2078.
3) Carbamoyl phosphate => L-Citrulline. Reaction R01398 (SCL_0797), as in step 1 of module M00844.
4) L-Citrulline => N-(L-Arginino)succinate. Reaction R01954 (SCL_0805), as in step 2 of module M00844.
5) N-(L-Arginino)succinate => L-Arginine. Reaction R01086 (SCL_0646), as in step 3 of module M00844.
6) L-Arginine => CO2 + Ammonia. Reaction R13308. No gene is listed for this step.

Further reactions
L-Glutamine => Ammonia. L-Glutamine + H2O <=> L-Glutamate + Ammonia (R00256, EC 6.3.5.5). Catalysed by carbamoyl-phosphate synthase large subunit: SCL_1204, SCL_2077; carbamoyl-phosphate synthase small subunit: SCL_2078.
2-Oxoglutarate => L-Glutamate. L-Aspartate + 2-Oxoglutarate <=> Oxaloacetate + L-Glutamate (R00355, EC 2.6.1.1). Catalysed by aspartate aminotransferase: SCL_1506.

Modules complete in this genome
Ornithine biosynthesis, glutamate => ornithine (M00028)
Arginine biosynthesis, ornithine => arginine (M00844)
